MapMan bin: Vesicle trafficking > post-Golgi trafficking > vesicle tethering > Golgin-mediated tethering > golgin (GC6)
Species: Solanum tuberosum
Database: MapMan bin assignment (PLAZA 5.0)
Identifier: 22.3.4.10.7
Parent bin: Vesicle trafficking > post-Golgi trafficking > vesicle tethering > Golgin-mediated tethering

Genes assigned to this bin (1):
- PGSC0003DMG400012328
